A KEGG organism pathway
Organism: Paucibacter sp. KCTC 42545 (Prokaryotes > Bacteria > Betaproteobacteria > Roseateles)
Projected from a reference pathway through KEGG orthologs, so not all of it need apply to this organism.
Only part of this genome's gene assignments is listed here.

[Reaction sequence 1 (genes listed for only part of it)]
Step 1: L-Glutamate => L-Glutamyl-tRNA(Glu). tRNA(Glu) + L-Glutamate + ATP <=> L-Glutamyl-tRNA(Glu) + Diphosphate + AMP (R05578, EC 6.1.1.17). Catalysed by glutamyl-tRNA synthetase: AT984_09025.
Step 2: L-Glutamyl-tRNA(Glu) => (S)-4-Amino-5-oxopentanoate. L-Glutamyl-tRNA(Glu) + NADPH + H+ <=> (S)-4-Amino-5-oxopentanoate + tRNA(Glu) + NADP+ (R04109, EC 1.2.1.70). Catalysed by glutamyl-tRNA reductase: AT984_14475.
Step 3: (S)-4-Amino-5-oxopentanoate => 5-Aminolevulinate. 5-Aminolevulinate <=> (S)-4-Amino-5-oxopentanoate (R02272, EC 5.4.3.8). Catalysed by glutamate-1-semialdehyde 2,1-aminomutase: AT984_01405, AT984_01780, AT984_09210.
Step 4: 5-Aminolevulinate => Porphobilinogen. 2 5-Aminolevulinate <=> Porphobilinogen + 2 H2O (R00036, EC 4.2.1.24). Catalysed by porphobilinogen synthase: AT984_22070.
Step 5: Porphobilinogen => Hydroxymethylbilane. 4 Porphobilinogen + H2O <=> Hydroxymethylbilane + 4 Ammonia (R00084, EC 2.5.1.61). Catalysed by hydroxymethylbilane synthase: AT984_05185.
Step 6: Hydroxymethylbilane => Uroporphyrinogen III. Hydroxymethylbilane <=> Uroporphyrinogen III + H2O (R03165, EC 4.2.1.75). Catalysed by uroporphyrinogen-III synthase: AT984_05190.
Step 7: Uroporphyrinogen III => Coproporphyrinogen III. Uroporphyrinogen III <=> Coproporphyrinogen III + 4 CO2 (R03197, EC 4.1.1.37). Catalysed by uroporphyrinogen decarboxylase: AT984_21215.
Step 8: Coproporphyrinogen III => Protoporphyrinogen IX. Coproporphyrinogen III + Oxygen <=> Protoporphyrinogen IX + 2 CO2 + 2 H2O (R03220, EC 1.3.3.3). Catalysed by coproporphyrinogen III oxidase: AT984_04940. Alternatively: Coproporphyrinogen III + 2 S-Adenosyl-L-methionine <=> Protoporphyrinogen IX + 2 CO2 + 2 L-Methionine + 2 5'-Deoxyadenosine (R06895, EC 1.3.98.3). Catalysed by oxygen-independent coproporphyrinogen III oxidase: AT984_11350.
Step 9: Protoporphyrinogen IX => Protoporphyrin. Reaction R03222 or R09489 or R12605.
Step 10: Protoporphyrin => Heme. Protoporphyrin + Fe2+ <=> Heme + 2 H+ (R00310, EC 4.98.1.1). Catalysed by protoporphyrin/coproporphyrin ferrochelatase: AT984_12190.

[Reaction sequence 2]
Step 1: Cob(II)yrinate a,c diamide => Adenosyl cobyrinate a,c diamide. 2 ATP + 2 Cob(II)yrinate a,c diamide + [Reduced NADPH---hemoprotein reductase] <=> 2 Triphosphate + 2 Adenosyl cobyrinate a,c diamide + [Oxidized NADPH---hemoprotein reductase] (R12184, EC 2.5.1.17). Catalysed by cob(I)alamin adenosyltransferase: AT984_18530; cob(I)alamin adenosyltransferase: AT984_01600.
Step 2: Adenosyl cobyrinate a,c diamide => Adenosyl cobyrinate hexaamide. Adenosyl cobyrinate a,c diamide + 4 L-Glutamine + 4 ATP + 4 H2O <=> Adenosyl cobyrinate hexaamide + 4 L-Glutamate + 4 Orthophosphate + 4 ADP (R05225, EC 6.3.5.10). Catalysed by adenosylcobyric acid synthase: AT984_01585.
Step 3: Adenosyl cobyrinate hexaamide => Adenosyl cobinamide. ATP + Adenosyl cobyrinate hexaamide + (R)-1-Aminopropan-2-ol <=> ADP + Orthophosphate + Adenosyl cobinamide (R07302, EC 6.3.1.10). Catalysed by adenosylcobinamide-phosphate synthase: AT984_01595, AT984_10165.
Step 4: Adenosyl cobinamide => Adenosyl cobinamide phosphate. Adenosyl cobinamide + ATP <=> Adenosyl cobinamide phosphate + ADP (R05221, EC 2.7.1.156). Catalysed by adenosylcobinamide kinase / adenosylcobinamide-phosphate guanylyltransferase: AT984_01625. Alternatively: Adenosyl cobinamide + GTP <=> Adenosyl cobinamide phosphate + GDP (R06558, EC 2.7.1.156). Catalysed by adenosylcobinamide kinase / adenosylcobinamide-phosphate guanylyltransferase: AT984_01625.
  Alternative to steps 3-4: Adenosyl cobyrinate hexaamide => Adenosyl cobinamide phosphate. Adenosyl cobyrinate hexaamide + D-1-Aminopropan-2-ol O-phosphate + ATP <=> Adenosyl cobinamide phosphate + ADP + Orthophosphate (R06529, EC 6.3.1.10). Catalysed by adenosylcobinamide-phosphate synthase: AT984_01595, AT984_10165.
Step 5: Adenosyl cobinamide phosphate => Adenosine-GDP-cobinamide. Adenosyl cobinamide phosphate + GTP <=> Adenosine-GDP-cobinamide + Diphosphate (R05222, EC 2.7.7.62). Catalysed by adenosylcobinamide kinase / adenosylcobinamide-phosphate guanylyltransferase: AT984_01625.
Step 6: New starting compound: Dimethylbenzimidazole => N1-(5-Phospho-alpha-D-ribosyl)-5,6-dimethylbenzimidazole. Nicotinate D-ribonucleotide + Dimethylbenzimidazole <=> Nicotinate + N1-(5-Phospho-alpha-D-ribosyl)-5,6-dimethylbenzimidazole + H+ (R04148, EC 2.4.2.21). Catalysed by nicotinate-nucleotide--dimethylbenzimidazole phosphoribosyltransferase: AT984_01575, AT984_15050.
Step 7: N1-(5-Phospho-alpha-D-ribosyl)-5,6-dimethylbenzimidazole => alpha-Ribazole. N1-(5-Phospho-alpha-D-ribosyl)-5,6-dimethylbenzimidazole + H2O <=> alpha-Ribazole + Orthophosphate (R04594, EC 3.1.3.73). Catalysed by alpha-ribazole phosphatase: AT984_01565.
Step 8: Adenosine-GDP-cobinamide + alpha-Ribazole => Cobamide coenzyme. Cobamide coenzyme + GMP <=> Adenosine-GDP-cobinamide + alpha-Ribazole (R05223, EC 2.7.8.26). Catalysed by adenosylcobinamide-GDP ribazoletransferase: AT984_01570.

[Further reactions]
  Uroporphyrinogen III => Precorrin 2. 2 S-Adenosyl-L-methionine + Uroporphyrinogen III <=> 2 S-Adenosyl-L-homocysteine + Precorrin 2 (R03194, EC 2.1.1.107). Catalysed by uroporphyrin-III C-methyltransferase: AT984_13730, AT984_19660; uroporphyrin-III C-methyltransferase: AT984_05195.
  Sirohydrochlorin => Cobalt-sirohydrochlorin. Sirohydrochlorin + Cobalt ion <=> Cobalt-sirohydrochlorin + 2 H+ (R05807, EC 4.99.1.3). Catalysed by sirohydrochlorin cobaltochelatase: AT984_06825.
  Cobyrinate => Cob(II)yrinate a,c diamide. Cobyrinate + 2 L-Glutamine + 2 ATP + 2 H2O <=> Cob(II)yrinate a,c diamide + 2 L-Glutamate + 2 ADP + 2 Orthophosphate (R05815, EC 6.3.5.11). Catalysed by cobyrinic acid a,c-diamide synthase: AT984_01605.
  Hydrogenobyrinate => Hydrogenobyrinate a,c diamide. Hydrogenobyrinate + 2 L-Glutamine + 2 ATP + 2 H2O <=> Hydrogenobyrinate a,c diamide + 2 Orthophosphate + 2 L-Glutamate + 2 ADP (R05224, EC 6.3.5.9). Catalysed by cobyrinic acid a,c-diamide synthase: AT984_01605.
  Coproporphyrin III => Fe-coproporphyrin III. Fe-coproporphyrin III + 2 H+ <=> Coproporphyrin III + Fe2+ (R11329, EC 4.99.1.9). Catalysed by protoporphyrin/coproporphyrin ferrochelatase: AT984_12190.
  Siroheme => 12,18-Didecarboxysiroheme. Siroheme <=> 12,18-Didecarboxysiroheme + 2 CO2 (R12000, EC 4.1.1.111). Catalysed by siroheme decarboxylase: AT984_08210.
  Cob(I)yrinate a,c diamide => Adenosyl cobyrinate a,c diamide. Cob(I)yrinate a,c diamide + ATP <=> Adenosyl cobyrinate a,c diamide + Triphosphate (R05220, EC 2.5.1.17). Catalysed by cob(I)alamin adenosyltransferase: AT984_18530; cob(I)alamin adenosyltransferase: AT984_01600.
  Uroporphyrinogen I => Coproporphyrinogen I. Uroporphyrinogen I <=> Coproporphyrinogen I + 4 CO2 (R04972, EC 4.1.1.37). Catalysed by uroporphyrinogen decarboxylase: AT984_21215.
  Fe2+ => Fe3+. Oxygen + 4 Fe2+ + 4 H+ <=> 4 Fe3+ + 2 H2O (R00078, EC 1.16.3.1). Catalysed by bacterioferritin: AT984_03675, AT984_13770.
  Heme => Heme O. Heme + H2O + trans,trans-Farnesyl diphosphate <=> Heme O + Diphosphate (R07411, EC 2.5.1.141). Catalysed by heme o synthase: AT984_01975.
  Heme O => Heme A. Heme O + H2O + 2 Acceptor <=> Heme A + 2 Reduced acceptor (R07412, EC 1.17.99.9). Catalysed by heme a synthase: AT984_01970.
  Cob(I)alamin => Cobamide coenzyme. ATP + Cob(I)alamin <=> Triphosphate + Cobamide coenzyme (R01492, EC 2.5.1.17). Catalysed by cob(I)alamin adenosyltransferase: AT984_18530; cob(I)alamin adenosyltransferase: AT984_01600.
  Cobinamide => Adenosyl cobinamide. ATP + Cobinamide <=> Triphosphate + Adenosyl cobinamide (R07268, EC 2.5.1.17). Catalysed by cob(I)alamin adenosyltransferase: AT984_18530; cob(I)alamin adenosyltransferase: AT984_01600.

This pathway is Porphyrin metabolism - Paucibacter sp. KCTC 42545.
KEGG pathway pkt00860
Class: Metabolism > Metabolism of cofactors and vitamins

[Modules complete in this genome]
  Heme biosynthesis, plants and bacteria, glutamate => heme (M00121)
  Cobalamin biosynthesis, cobyrinate a,c-diamide => cobalamin (M00122)
